Nucleotide metabolism > deoxynucleotides > catabolism > deoxyguanidine triphosphatase (VEN4)
Zea mays, MapMan bin assignment (MapMan store resource 537)

Identifier: 6.3.3.3
Parent bin: Nucleotide metabolism > deoxynucleotides > catabolism

Genes assigned to this bin (2):
- LOC103634732 (deoxynucleoside triphosphate triphosphohydrolase SAMHD1 homolog)
- LOC103649905 (deoxynucleoside triphosphate triphosphohydrolase SAMHD1 homolog)
